RNA biosynthesis > transcriptional regulation > transcription factor (bHLH)
Vaccinium macrocarpon, MapMan bin assignment (PLAZA 5.0)

Identifier: 15.5.30
Parent bin: RNA biosynthesis > transcriptional regulation

Genes assigned to this bin (121):
vmacro05437 vmacro18122 vmacro14770 vmacro02732 vmacro01363 vmacro15177 vmacro18878 vmacro13577 vmacro09589 vmacro13651 vmacro16603 vmacro08027 vmacro04179 vmacro02818 vmacro04180 vmacro16602 vmacro19560 vmacro15401 vmacro22545 vmacro14876 vmacro19169 vmacro13167 vmacro11790 vmacro14930 vmacro23434
vmacro00699 vmacro22433 vmacro18374 vmacro01239 vmacro21929 vmacro16517 vmacro01575 vmacro22061 vmacro09749 vmacro01912 vmacro22134 vmacro10945 vmacro08282 vmacro03746 vmacro10774 vmacro20349 vmacro01664 vmacro16245 vmacro13849 vmacro08023 vmacro00482 vmacro18200 vmacro19953 vmacro22818 vmacro01295
vmacro21368 vmacro21872 vmacro06298 vmacro12369 vmacro16308 vmacro06087 vmacro02802 vmacro12637 vmacro19334 vmacro23507 vmacro23175 vmacro17254 vmacro21677 vmacro03930 vmacro09322 vmacro05481 vmacro02094 vmacro12653 vmacro17382 vmacro19795 vmacro18832 vmacro06751 vmacro10107 vmacro03736 vmacro15915
vmacro01994 vmacro17553 vmacro00319 vmacro18196 vmacro14174 vmacro17560 vmacro22546 vmacro02036 vmacro10460 vmacro23176 vmacro11770 vmacro09874 vmacro19759 vmacro13455 vmacro17659 vmacro21502 vmacro15846 vmacro03254 vmacro17958 vmacro10525 vmacro14017 vmacro12991 vmacro06925 vmacro02564 vmacro11362
vmacro08021 vmacro06957 vmacro16078 vmacro23433 vmacro02389 vmacro21411 vmacro19584 vmacro23177 vmacro08399 vmacro09873 vmacro13285 vmacro18561 vmacro22544 vmacro00988 vmacro06752 vmacro18009 vmacro22434 vmacro15430 vmacro05993 vmacro16557 vmacro14709
